Protoporphyrin-IX biosynthesis in Halopiger xanaduensis SH-6

Class: Porphyrin-containing compound metabolism. Proteins placed by automatic annotation (unreviewed entries).

Sub-pathway: 5-aminolevulinate from L-glutamyl-tRNA(Glu)
Step 1 of 2: glutamyl-tRNA reductase (EC 1.2.1.70). Genes: hemA (Halxa_2125, F8D8J8)
  (S)-4-amino-5-oxopentanoate + tRNA(Glu) + NADP(+) = L-glutamyl-tRNA(Glu) + NADPH + H(+) [RHEA:12344]
Step 2 of 2: glutamate-1-semialdehyde 2,1-aminomutase (EC 5.4.3.8). Genes: hemL (Halxa_1518, F8D300)
  (S)-4-amino-5-oxopentanoate = 5-aminolevulinate [RHEA:14265]

Sub-pathway: coproporphyrinogen-III from 5-aminolevulinate
Step 1 of 4: porphobilinogen synthase (EC 4.2.1.24). Genes: Halxa_1520 (F8D301)
  2 5-aminolevulinate = porphobilinogen + 2 H2O + H(+) [RHEA:24064]
Step 4 of 4: uroporphyrinogen decarboxylase (EC 4.1.1.37). Genes: hemE (Halxa_0319, F8DD35)
  uroporphyrinogen III + 4 H(+) = coproporphyrinogen III + 4 CO2 [RHEA:19865]
